L-proline biosynthesis in Rhodococcus xishaensis

Class: Amino-acid biosynthesis. Proteins placed by automatic annotation (unreviewed entries).

Sub-pathway: L-glutamate 5-semialdehyde from L-glutamate
Step 1 of 2: glutamate 5-kinase (EC 2.7.2.11). Genes: proB (EGT50_02720, A0A438B3G5)
  L-glutamate + ATP = L-glutamyl 5-phosphate + ADP [RHEA:14877]
Step 2 of 2: glutamate-5-semialdehyde dehydrogenase (EC 1.2.1.41). Genes: proA (EGT50_02770, A0A438B3H1)
  L-glutamate 5-semialdehyde + phosphate + NADP(+) = L-glutamyl 5-phosphate + NADPH + H(+) [RHEA:19541]

Sub-pathway: L-proline from L-glutamate 5-semialdehyde
Step 1 of 1: pyrroline-5-carboxylate reductase (EC 1.5.1.2). Genes: proC (EGT50_13070, A0A438AR70)
  L-proline + NAD(+) = (S)-1-pyrroline-5-carboxylate + NADH + 2 H(+) [RHEA:14105]
  L-proline + NADP(+) = (S)-1-pyrroline-5-carboxylate + NADPH + 2 H(+) [RHEA:14109]

Not placed at a step:
Other members. Genes: rocD (EGT50_00260, A0A438B479)
